Riboflavin metabolism - Xanthomonas campestris pv. campestris ATCC 33913
KEGG pathway xcc00740
Organism: Xanthomonas campestris pv. campestris ATCC 33913 (Prokaryotes > Bacteria > other Gammaproteobacteria > Xanthomonas)
Derived from the reference map by orthology, which does not show that the pathway is active here.
Class: Metabolism > Metabolism of cofactors and vitamins

[Riboflavin biosynthesis, plants and bacteria, GTP => riboflavin/FMN/FAD (module M00125, complete in this genome)]
(1) GTP => 2,5-Diamino-6-(5-phospho-D-ribosylamino)pyrimidin-4(3H)-one. GTP + 4 H2O <=> Formate + 2,5-Diamino-6-(5-phospho-D-ribosylamino)pyrimidin-4(3H)-one + 2 Orthophosphate (R00425, EC 3.5.4.25). Catalysed by GTP cyclohydrolase II: ribA (XCC3740); 3,4-dihydroxy 2-butanone 4-phosphate synthase / GTP cyclohydrolase II: ribA (XCC0696).
(2) 2,5-Diamino-6-(5-phospho-D-ribosylamino)pyrimidin-4(3H)-one => 5-Amino-6-(5'-phosphoribosylamino)uracil. 2,5-Diamino-6-(5-phospho-D-ribosylamino)pyrimidin-4(3H)-one + H2O <=> 5-Amino-6-(5'-phosphoribosylamino)uracil + Ammonia (R03459, EC 3.5.4.26). Catalysed by diaminohydroxyphosphoribosylaminopyrimidine deaminase / 5-amino-6-(5-phosphoribosylamino)uracil reductase: ribD (XCC0693).
(3) 5-Amino-6-(5'-phosphoribosylamino)uracil => 5-Amino-6-(5'-phospho-D-ribitylamino)uracil. 5-Amino-6-(5'-phospho-D-ribitylamino)uracil + NADP+ <=> 5-Amino-6-(5'-phosphoribosylamino)uracil + NADPH + H+ (R03458, EC 1.1.1.193). Catalysed by diaminohydroxyphosphoribosylaminopyrimidine deaminase / 5-amino-6-(5-phosphoribosylamino)uracil reductase: ribD.
(4) 5-Amino-6-(5'-phospho-D-ribitylamino)uracil => 5-Amino-6-(1-D-ribitylamino)uracil. 5-Amino-6-(5'-phospho-D-ribitylamino)uracil + H2O <=> 5-Amino-6-(1-D-ribitylamino)uracil + Orthophosphate (R07280, EC 3.1.3.104). Catalysed by FMN hydrolase / 5-amino-6-(5-phospho-D-ribitylamino)uracil phosphatase: XCC3903.
(5) New starting compound: D-Ribulose 5-phosphate => L-3,4-Dihydroxybutan-2-one 4-phosphate. D-Ribulose 5-phosphate <=> L-3,4-Dihydroxybutan-2-one 4-phosphate + Formate (R07281, EC 4.1.99.12). Catalysed by 3,4-dihydroxy 2-butanone 4-phosphate synthase / GTP cyclohydrolase II: ribA.
(6) 5-Amino-6-(1-D-ribitylamino)uracil + L-3,4-Dihydroxybutan-2-one 4-phosphate => 6,7-Dimethyl-8-(D-ribityl)lumazine. 5-Amino-6-(1-D-ribitylamino)uracil + L-3,4-Dihydroxybutan-2-one 4-phosphate <=> 6,7-Dimethyl-8-(D-ribityl)lumazine + 2 H2O + Orthophosphate (R04457, EC 2.5.1.78). Catalysed by 6,7-dimethyl-8-ribityllumazine synthase: ribH (XCC0697).
(7) 6,7-Dimethyl-8-(D-ribityl)lumazine => Riboflavin. 2 6,7-Dimethyl-8-(D-ribityl)lumazine <=> Riboflavin + 5-Amino-6-(1-D-ribitylamino)uracil (R00066, EC 2.5.1.9). Catalysed by riboflavin synthase: ribE (XCC0695).
(8) Riboflavin => FMN. ATP + Riboflavin <=> ADP + FMN (R00549, EC 2.7.1.26). Catalysed by riboflavin kinase / FMN adenylyltransferase: ribF (XCC1154).
(9) FMN => FAD. ATP + FMN <=> Diphosphate + FAD (R00161, EC 2.7.7.2). Catalysed by riboflavin kinase / FMN adenylyltransferase: ribF.

[Further reactions]
* FMN => Riboflavin. FMN + H2O <=> Riboflavin + Orthophosphate (R00548, EC 3.1.3.102, 3.1.3.2). Catalysed by 4-phytase / acid phosphatase: appA (XCC0760); acid phosphatase (class A): phoC (XCC4236); FMN hydrolase / 5-amino-6-(5-phospho-D-ribitylamino)uracil phosphatase: XCC3903.
* FMN => Reduced FMN. Reduced FMN + NADP+ <=> FMN + NADPH + H+ (R05706, EC 1.5.1.38). Catalysed by FMN reductase: sflA (XCC0316).
* Dimethylallyl diphosphate => Dimethylallyl phosphate. Dimethylallyl diphosphate + H2O <=> Dimethylallyl phosphate + Orthophosphate (R12896, EC 3.6.1.-). Catalysed by ADP-ribose diphosphatase: XCC0838.

[Modules complete in this genome]
* Riboflavin biosynthesis, plants and bacteria, GTP => riboflavin/FMN/FAD (M00125)
